# Cyanoamino acid metabolism - Actinomarinicola tropica
KEGG pathway atq00460
Organism: Actinomarinicola tropica (Prokaryotes > Bacteria > Actinomycetota > Actinomarinicola)
Genes are placed on KEGG's reference pathway by orthology. The organism may not use every step.
Class: Metabolism > Metabolism of other amino acids

Reactions:
  3-Cyano-L-alanine => gamma-Glutamyl-beta-cyanoalanine. 3-Cyano-L-alanine + L-Glutamate <=> gamma-Glutamyl-beta-cyanoalanine + H2O (R03970, EC 2.3.2.2). Catalysed by gamma-glutamyltranspeptidase / glutathione hydrolase: GH723_03730.
  3-Aminopropiononitrile => gamma-Glutamyl-beta-aminopropiononitrile. 3-Aminopropiononitrile + L-Glutamate <=> gamma-Glutamyl-beta-aminopropiononitrile + H2O (R03971, EC 2.3.2.2). Catalysed by gamma-glutamyltranspeptidase / glutathione hydrolase: GH723_03730.
  Dhurrin => (S)-4-Hydroxymandelonitrile. Dhurrin + H2O <=> (S)-4-Hydroxymandelonitrile + beta-D-Glucose (R10035, EC 3.2.1.21). Catalysed by beta-glucosidase: GH723_17355; beta-glucosidase: GH723_04890, GH723_07615.
  Glycine <=> L-Serine. 5,10-Methylenetetrahydrofolate + Glycine + H2O <=> Tetrahydrofolate + L-Serine (R00945, EC 2.1.2.1). Catalysed by glycine hydroxymethyltransferase: GH723_05440.
  Prunasin => Mandelonitrile. Prunasin + H2O <=> Mandelonitrile + D-Glucose (R02558, EC 3.2.1.21). Catalysed by beta-glucosidase: GH723_17355; beta-glucosidase: GH723_04890, GH723_07615.
  Amygdalin => Prunasin. Prunasin + D-Glucose <=> Amygdalin + H2O (R02985, EC 3.2.1.21). Catalysed by beta-glucosidase: GH723_17355; beta-glucosidase: GH723_04890, GH723_07615.
  Lotaustralin => (2R)-2-Hydroxy-2-methylbutanenitrile. Lotaustralin + H2O <=> (2R)-2-Hydroxy-2-methylbutanenitrile + beta-D-Glucose (R10039, EC 3.2.1.21). Catalysed by beta-glucosidase: GH723_17355; beta-glucosidase: GH723_04890, GH723_07615.
  Linamarin => Acetone cyanohydrin. Linamarin + H2O <=> Acetone cyanohydrin + beta-D-Glucose (R10040, EC 3.2.1.21). Catalysed by beta-glucosidase: GH723_17355; beta-glucosidase: GH723_04890, GH723_07615.
